Tetrahydrofolylpolyglutamate biosynthesis in Podilymbus podiceps

Class: Cofactor biosynthesis. Proteins placed by automatic annotation (unreviewed entries).

Member: tetrahydrofolate synthase (EC 6.3.2.17). Genes: Fpgs (PODPOD_R06219, A0A7L0SUU5)
  (6S)-5,6,7,8-tetrahydrofolyl-(gamma-L-Glu)(n) + L-glutamate + ATP = (6S)-5,6,7,8-tetrahydrofolyl-(gamma-L-Glu)(n+1) + ADP + phosphate + H(+) [RHEA:10580]
